Pathway: Ascorbate and aldarate metabolism - Apis mellifera (honey bee)
KEGG pathway ame00053
Organism: Apis mellifera (honey bee) (Eukaryotes > Animals > Insects > Hymenoptera)
Projected from a reference pathway through KEGG orthologs, so not all of it need apply to this organism.
Class: Metabolism > Carbohydrate metabolism

Ascorbate biosynthesis, animals, glucose-1P => ascorbate (module M00129, partly present):
Step 1: D-Glucose 1-phosphate => UDP-glucose. UTP + D-Glucose 1-phosphate <=> Diphosphate + UDP-glucose (R00289, EC 2.7.7.9). Catalysed by UTP--glucose-1-phosphate uridylyltransferase: UGP (412069).
Step 2: UDP-glucose => UDP-glucuronate. UDP-glucose + H2O + 2 NAD+ <=> UDP-glucuronate + 2 NADH + 2 H+ (R00286, EC 1.1.1.22). Catalysed by UDPglucose 6-dehydrogenase: sgl (413356).
Step 3: UDP-glucuronate <=> beta-D-Glucuronoside. UDP-glucuronate + ROH <=> UDP + beta-D-Glucuronoside (R01383, EC 2.4.1.17). Catalysed by glucuronosyltransferase: 408788, 411021, 725106, 727593, 409203, 107965199, 413043, 100577140, 113218830, 725017, 725997.
Step 4: beta-D-Glucuronoside => D-Glucuronate. H2O + beta-D-Glucuronoside <=> D-Glucuronate + Alcohol (R01478, EC 3.2.1.31). Catalysed by beta-glucuronidase: 409814.
Step 5: D-Glucuronate <=> L-Gulonate. L-Gulonate + NADP+ <=> D-Glucuronate + NADPH + H+ (R01481, EC 1.1.1.2). Catalysed by alcohol dehydrogenase (NADP+): 551927, 411202.
Step 6: L-Gulonate <=> L-Gulono-1,4-lactone. L-Gulono-1,4-lactone + H2O <=> L-Gulonate (R02933, EC 3.1.1.17). Catalysed by gluconolactonase: 413627.
Step 7: L-Gulono-1,4-lactone => Ascorbate. Reaction R03184 then R00647 or R10053. No gene is listed for this step.

Further reactions:
myo-Inositol => D-Glucuronate. myo-Inositol + Oxygen <=> D-Glucuronate + H2O (R01184, EC 1.13.99.1). Catalysed by inositol oxygenase: 408650.
UDP-glucuronate => D-Glucuronate. UDP-glucuronate + H2O <=> UDP + D-Glucuronate (R08615, EC 2.4.1.17). Catalysed by glucuronosyltransferase: 408788, 411021, 725106, 727593, 409203, 107965199, 413043, 100577140, 113218830, 725017, 725997.
D-Glucuronolactone <=> D-Glucarate. D-Glucuronolactone + NAD+ + 2 H2O <=> D-Glucarate + NADH + H+ (R02957, EC 1.2.1.3). Catalysed by aldehyde dehydrogenase (NAD+): Aldh (550687), 408559; aldehyde dehydrogenase family 7 member A1: Aldh7A1 (411140).
2,5-Dioxopentanoate <=> 2-Oxoglutarate. 2,5-Dioxopentanoate + NADP+ + H2O <=> 2-Oxoglutarate + NADPH + H+ (R00264, EC 1.2.1.3). Catalysed by aldehyde dehydrogenase (NAD+): Aldh, 408559.
